Organism: Phascolarctobacterium succinatutens YIT 12067. Proteins placed by automatic annotation (unreviewed entries).

Sub-pathway: L-cysteine from L-serine
Step 1 of 2: serine O-acetyltransferase (EC 2.3.1.30). Genes: cysE (HMPREF9443_00457, E8LC90)
  L-serine + acetyl-CoA = O-acetyl-L-serine + CoA [RHEA:24560]
Step 2 of 2: cysteine synthase (EC 2.5.1.47). Genes: cysK (HMPREF9443_01449, E8LF14)
  O-acetyl-L-serine + hydrogen sulfide = L-cysteine + acetate [RHEA:14829]

Pathway: L-cysteine biosynthesis (amino-acid biosynthesis) in Phascolarctobacterium succinatutens YIT 12067.
